DNA damage response > nucleotide excision repair (NER) > multi-functional TFIIh complex > core module > subunit TFB5
Solanum tuberosum, MapMan bin assignment (PLAZA 5.0)

Identifier: 14.6.3.2.7
Parent bin: DNA damage response > nucleotide excision repair (NER) > multi-functional TFIIh complex > core module

Genes assigned to this bin (2):
- LOC102604697 (uncharacterized LOC102604697)
- PGSC0003DMG400019087
